# Starch and sucrose metabolism - Dinoponera quadriceps
KEGG pathway dqu00500
Organism: Dinoponera quadriceps (Eukaryotes > Animals > Insects > Hymenoptera)
Genes are placed on KEGG's reference pathway by orthology. The organism may not use every step.
Class: Metabolism > Carbohydrate metabolism

## Glycogen biosynthesis, glucose-1P => glycogen/starch (module M00854, complete in this genome)
Step 1: D-Glucose 1-phosphate => UDP-glucose. UTP + D-Glucose 1-phosphate <=> Diphosphate + UDP-glucose (R00289, EC 2.7.7.9). Catalysed by UTP--glucose-1-phosphate uridylyltransferase: UGP (106746842).
Step 2: UDP-glucose => Amylose. UDP-glucose + Amylose <=> UDP + Amylose (R00292, EC 2.4.1.11). Catalysed by glycogen synthase: GlyS (106745225); glycogenin: Gyg (106745521).
Step 3: From the substrate of step 1: D-Glucose 1-phosphate => ADP-glucose. Reaction R00948. No gene is listed for this step.
Step 4: ADP-glucose => Amylose. Reaction R02421. No gene is listed for this step.
Step 5: Amylose <=> Starch (R02110, EC 2.4.1.18). Catalysed by 1,4-alpha-glucan branching enzyme: AGBE (106748795).

## Glycogen degradation, glycogen => glucose-6P (module M00855, complete in this genome)
Step 1: Starch => D-Glucose 1-phosphate. Starch + Orthophosphate <=> Amylose + D-Glucose 1-phosphate (R02111, EC 2.4.1.1). Catalysed by glycogen phosphorylase: Glyp (106741879); glycogen debranching enzyme: 106741907.
Step 2: D-Glucose 1-phosphate <=> D-Glucose 6-phosphate (R08639, EC 5.4.2.2). Catalysed by phosphoglucomutase: Pgm1 (106751912).

## Further reactions
- D-Glucose => D-Glucose 6-phosphate. ATP + D-Glucose <=> ADP + D-Glucose 6-phosphate (R00299, EC 2.7.1.1). Catalysed by hexokinase: Hex-A (106750645), 106744817.
- alpha,alpha-Trehalose => D-Glucose. alpha,alpha-Trehalose + H2O <=> 2 D-Glucose (R00010, EC 3.2.1.28). Catalysed by alpha,alpha-trehalase: 106748129, 106746480.
- D-Glucose 6-phosphate <=> D-Fructose 6-phosphate (R00771, EC 5.3.1.9). Catalysed by glucose-6-phosphate isomerase: Pgi (106752116).
- UDP-glucose + D-Glucose 6-phosphate => alpha,alpha'-Trehalose 6-phosphate. UDP-glucose + alpha-D-Glucose 6-phosphate <=> UDP + alpha,alpha'-Trehalose 6-phosphate (R02737, EC 2.4.1.15). Catalysed by trehalose 6-phosphate synthase/phosphatase: Tps1 (106749565).
- alpha,alpha'-Trehalose 6-phosphate => alpha,alpha-Trehalose. alpha,alpha'-Trehalose 6-phosphate + H2O <=> alpha,alpha-Trehalose + Orthophosphate (R02778, EC 3.1.3.12). Catalysed by trehalose 6-phosphate synthase/phosphatase: Tps1.
- Starch <=> Dextrin + Maltose (R02112, EC 3.2.1.1). Catalysed by alpha-amylase: 106748348.
- Maltose => D-Glucose. Maltose + H2O <=> 2 D-Glucose (R00028, EC 3.2.1.20). Catalysed by alpha-glucosidase: Hbg2 (106741757), 106747872; lysosomal alpha-glucosidase: 106748183.
- Maltodextrin => Maltose. Maltodextrin + H2O <=> Maltose (R11262, EC 3.2.1.1). Catalysed by alpha-amylase: 106748348.
- Sucrose => D-Glucose + D-Fructose. Sucrose + H2O <=> D-Fructose + D-Glucose (R00801, EC 3.2.1.20). Catalysed by alpha-glucosidase: Hbg2, 106747872; lysosomal alpha-glucosidase: 106748183.
- D-Fructose => D-Fructose 6-phosphate. ATP + D-Fructose <=> ADP + D-Fructose 6-phosphate (R00760, EC 2.7.1.1). Catalysed by hexokinase: Hex-A, 106744817.

## Other genes on the map
- Pgm2a (106749435): phosphoglucomutase-2 isoform X1 [K15779; EC 5.4.2.2, 5.4.2.7]

## Modules complete in this genome
- Glycogen degradation, glycogen => glucose-6P (M00855)
- Glycogen biosynthesis, glucose-1P => glycogen/starch (M00854)
